PHAs Metabolism in Tsukamurella tyrosinosolvens DSM 44234
Subsystem of EMBL GEMs Tsukamurella tyrosinosolvens DSM 44234, a genome-scale metabolic model of Tsukamurella tyrosinosolvens DSM 44234. It holds 14 reactions and 2 genes.
The model file names no subsystems; reactions are grouped by the subsystem or pathway that their identifiers have in BiGG, VMH, KEGG or MetaCyc, so a group may be only a fragment of its pathway.

- CoA + C10:0-Medium-chain length Polyhydroxyalkanoate. → (R)-Hydroxydecanoyl-CoA + Medium-chain length Polyhydroxyalkanoate growing. in the cytosol. DPHAPC100, encoded by phaZ [WP_068525955_1].
- (R)-Hydroxydecanoyl-CoA + Medium-chain length Polyhydroxyalkanoate growing. → CoA + C10:0-Medium-chain length Polyhydroxyalkanoate. in the cytosol. PHAPC100, encoded by ABUE39_RS22815 [WP_068525957_1].
- (R)-3-Hydroxydodecanoyl-CoA + Medium-chain length Polyhydroxyalkanoate growing. → CoA + C12:0-Medium-chain length Polyhydroxyalkanoate. in the cytosol. PHAPC120, encoded by ABUE39_RS22815 [WP_068525957_1].
- CoA + C12:0-Medium-chain length Polyhydroxyalkanoate. → (R)-3-Hydroxydodecanoyl-CoA + Medium-chain length Polyhydroxyalkanoate growing. in the cytosol. DPHAPC120, encoded by phaZ [WP_068525955_1].
- (R)-Hydroxydodecanoyl-5-en-CoA + Medium-chain length Polyhydroxyalkanoate growing. → CoA + C12:1-Medium-chain length Polyhydroxyalkanoate. in the cytosol. PHAPC121, encoded by ABUE39_RS22815 [WP_068525957_1].
- CoA + C12:1-Medium-chain length Polyhydroxyalkanoate. → (R)-Hydroxydodecanoyl-5-en-CoA + Medium-chain length Polyhydroxyalkanoate growing. in the cytosol. DPHAPC121, encoded by phaZ [WP_068525955_1].
- (R)-3-hydroxytetradecanoyl-coa + Medium-chain length Polyhydroxyalkanoate growing. → CoA + C14:0-Medium-chain length Polyhydroxyalkanoate. in the cytosol. PHAPC140, encoded by ABUE39_RS22815 [WP_068525957_1].
- CoA + C14:0-Medium-chain length Polyhydroxyalkanoate. → (R)-3-hydroxytetradecanoyl-coa + Medium-chain length Polyhydroxyalkanoate growing. in the cytosol. DPHAPC140, encoded by phaZ [WP_068525955_1].
- (R)-3-hydroxy-cis-myristol-7-eoyl-CoA + Medium-chain length Polyhydroxyalkanoate growing. → CoA + C14:1-Medium-chain length Polyhydroxyalkanoate. in the cytosol. PHAPC141, encoded by ABUE39_RS22815 [WP_068525957_1].
- CoA + C14:1-Medium-chain length Polyhydroxyalkanoate. → (R)-3-hydroxy-cis-myristol-7-eoyl-CoA + Medium-chain length Polyhydroxyalkanoate growing. in the cytosol. DPHAPC141, encoded by phaZ [WP_068525955_1].
- (R)-Hydroxyhexanoyl-CoA + Medium-chain length Polyhydroxyalkanoate growing. → CoA + C6:0-Medium-chain length Polyhydroxyalkanoate in the cytosol. PHAPC60, encoded by ABUE39_RS22815 [WP_068525957_1].
- CoA + C6:0-Medium-chain length Polyhydroxyalkanoate → (R)-Hydroxyhexanoyl-CoA + Medium-chain length Polyhydroxyalkanoate growing. in the cytosol. DPHAPC60, encoded by phaZ [WP_068525955_1].
- (R)-Hydroxyoctanoyl-CoA + Medium-chain length Polyhydroxyalkanoate growing. → CoA + C8:0-Medium-chain length Polyhydroxyalkanoate. in the cytosol. PHAPC80, encoded by ABUE39_RS22815 [WP_068525957_1].
- CoA + C8:0-Medium-chain length Polyhydroxyalkanoate. → (R)-Hydroxyoctanoyl-CoA + Medium-chain length Polyhydroxyalkanoate growing. in the cytosol. DPHAPC80, encoded by phaZ [WP_068525955_1].